Organism: Lotus japonicus
Source: MapMan bin assignment (MapMan store resource 543)

Handover factor (1):
lotjagi6g1v0163300

Stromal sorting factor (2):
lotjagi4g1v0288500, lotjagi6g1v0202400

SRP43-SRP54 transit complex (2):
lotjagi1g1v0675200, lotjagi1g1v0674900_lc

Receptor (1):
lotjagi3g1v0377700

Insertase (2):
lotjagi2g1v0371800, lotjagi6g1v0097300

MapMan bin: Protein translocation > chloroplast > thylakoid membrane SRP insertion system
Identifier: 23.1.7
Parent bin: Protein translocation > chloroplast
Child terms with annotated genes: Protein translocation > chloroplast > thylakoid membrane SRP insertion system > TIC-to-SRP handover factor (LTD) (1); Protein translocation > chloroplast > thylakoid membrane SRP insertion system > stromal sorting factor (STIC2) (2); Protein translocation > chloroplast > thylakoid membrane SRP insertion system > SRP43-SRP54 transit complex (2); Protein translocation > chloroplast > thylakoid membrane SRP insertion system > SRP receptor protein (cpFtsY) (1); Protein translocation > chloroplast > thylakoid membrane SRP insertion system > membrane insertase (ALB3/ALB4) (2)
